A KEGG organism pathway
Organism: Winogradskyella sp. PG-2 (Prokaryotes > Bacteria > Bacteroidota > Winogradskyella)
Genes are placed on KEGG's reference pathway by orthology. The organism may not use every step.

[Genes]
* WPG_2467: D-alanyl-D-alanine dipeptidase [K08641; EC 3.4.13.22]
* WPG_2247: D-alanine--D-alanine ligase [K01921; EC 6.3.2.4]
* WPG_1240: alanine racemase [K01775; EC 5.1.1.1]
* WPG_0621: UDP-N-acetylmuramoylalanyl-D-glutamyl-2,6-diaminopimelate--D-alanyl-D-alanine ligase [K01929; EC 6.3.2.10]
* WPG_1933: phospho-N-acetylmuramoyl-pentapeptide-transferase [K01000; EC 2.7.8.13]
* WPG_1936: UDP-N-acetylglucosamine--N-acetylmuramyl-(pentapeptide) pyrophosphoryl-undecaprenol N-acetylglucosamine transferase [K02563; EC 2.4.1.227]
* WPG_2742: D-alanyl-D-alanine carboxypeptidase [K07260; EC 3.4.17.14]

The pathway described above: Vancomycin resistance - Winogradskyella sp. PG-2
KEGG pathway win01502
Class: Human Diseases > Drug resistance: antimicrobial
